Organism: Cruoricaptor ignavus M1214, genome GCF_014961145.1 (Bacteroidota); 1 of 12 orthologous groups of one pathway present.

- TadD, Flp/Tad pilus assembly pilotin TadD, contains TPR repeats (COG5010): IMZ16_RS00940 (WP_193440118.1, 456 aa)
Not found in this genome: CpaA (COG4960), CpaB (COG3745), CpaC (COG4964), CpaE (COG4963), CpaF (COG4962), Flp (COG3847), RcpB (COG6008), TadB (COG4965), TadC (COG2064), TadE (COG4961), TadF (COG6007)

Pathway or system: Flp/Tad pili.
